Transport, extracellular in Ruminococcus gauvreauii DSM 19829 (part 1 of 2)
Subsystem of AGORA2 Ruminococcus gauvreauii DSM 19829, a genome-scale metabolic model of Ruminococcus gauvreauii DSM 19829, version 2.01. It holds 129 reactions and 235 genes.

- 1,2-Diacyl-sn-glycerol (dioctadecanoyl, n-C18:0) [extracellular space] → 1,2-Diacyl-sn-glycerol (dioctadecanoyl, n-C18:0) [cytosol]. 1,2 diacylglycerol transport (extracellular to cytoplasm, n-C18:0), no gene assigned.
- 2-Demethylmenaquinone 8 [extracellular space] + ATP [cytosol] + H2O [cytosol] → 2-Demethylmenaquinone 8 [cytosol] + ADP [cytosol] + H+ [cytosol] + phosphate [cytosol]. 2-Demethylmenaquinone 8 uptake via ABC transporter, no gene assigned.
- 2-Hydroxyphenylacetate [extracellular space] + H+ [extracellular space] ⇌ 2-Hydroxyphenylacetate [cytosol] + H+ [cytosol]. 2-Hydroxyphenylacetate transport in via proton symport reversible, no gene assigned.
- 3-methyl-2-oxopentanoate [extracellular space] + H+ [extracellular space] ⇌ 3-methyl-2-oxopentanoate [cytosol] + H+ [cytosol]. 3-Methyl-2-oxopentanoate transport via proton symport reversible, no gene assigned.
- Acetaldehyde [extracellular space] ⇌ Acetaldehyde [cytosol]. Acetaldehyde Reversible Transport, no gene assigned.
- N-acetyl-D-glucosamine [extracellular space] + Phosphoenolpyruvate [cytosol] → N-acetyl-D-glucosamine 6-phosphate(2-) [cytosol] + Pyruvate [cytosol]. N-Acetyl-D-glucosamine transport via PEP:Pyr PTS (EC 2.7.1.69), encoded by (g.207264.CDS.3655 or g.207264.CDS.270 or g.207264.CDS.1233) and (g.207264.CDS.3784 or g.207264.CDS.1233) and unknown genes.
- Acetate [extracellular space] ⇌ Acetate [cytosol]. acetate transporter, no gene assigned.
- Adenosylcobalamin [extracellular space] + ATP [cytosol] + H2O [cytosol] → Adenosylcobalamin [cytosol] + ADP [cytosol] + H+ [cytosol] + phosphate [cytosol]. Adenosylcobalamin transport via ABC system, encoded by g.207264.CDS.2452 and unknown gene and g.207264.CDS.2263.
- L-alanyl-L-aspartate [extracellular space] + ATP [cytosol] + H2O [cytosol] → ADP [cytosol] + L-alanyl-L-aspartate [cytosol] + H+ [cytosol] + phosphate [cytosol]. L-alanyl-L-aspartate transport via ABC system, encoded by (g.207264.CDS.2809 or g.207264.CDS.150 or g.207264.CDS.3154 or g.207264.CDS.832 or g.207264.CDS.361 or g.207264.CDS.2027) or g.207264.CDS.3005 or (g.207264.CDS.3729 or g.207264.CDS.943 or g.207264.CDS.38 or g.207264.CDS.2533 or g.207264.CDS.35 or g.207264.CDS.2173) or (g.207264.CDS.2933 or g.207264.CDS.2413 or g.207264.CDS.2813) or (g.207264.CDS.3328 or g.207264.CDS.655 or g.207264.CDS.3257 or g.207264.CDS.573).
- L-alanyl-L-glutamine [extracellular space] + ATP [cytosol] + H2O [cytosol] → ADP [cytosol] + L-alanyl-L-glutamine [cytosol] + H+ [cytosol] + phosphate [cytosol]. L-alanyl-L-glutamine transport via ABC system, encoded by (g.207264.CDS.150 or g.207264.CDS.2809 or g.207264.CDS.3154 or g.207264.CDS.832 or g.207264.CDS.361 or g.207264.CDS.2027) or g.207264.CDS.3005 or (g.207264.CDS.3729 or g.207264.CDS.38 or g.207264.CDS.943 or g.207264.CDS.2533 or g.207264.CDS.35 or g.207264.CDS.2173) or (g.207264.CDS.2413 or g.207264.CDS.2813 or g.207264.CDS.2933) or (g.207264.CDS.655 or g.207264.CDS.3328 or g.207264.CDS.3257 or g.207264.CDS.573).
- L-alanyl-L-glutamate [extracellular space] + ATP [cytosol] + H2O [cytosol] → ADP [cytosol] + L-alanyl-L-glutamate [cytosol] + H+ [cytosol] + phosphate [cytosol]. L-alanyl-L-glutamate transport via ABC system, encoded by (g.207264.CDS.832 or g.207264.CDS.3154 or g.207264.CDS.2809 or g.207264.CDS.150 or g.207264.CDS.2027 or g.207264.CDS.361) or g.207264.CDS.3005 or (g.207264.CDS.38 or g.207264.CDS.943 or g.207264.CDS.2533 or g.207264.CDS.3729 or g.207264.CDS.2173 or g.207264.CDS.35) or (g.207264.CDS.2933 or g.207264.CDS.2413 or g.207264.CDS.2813) or (g.207264.CDS.573 or g.207264.CDS.655 or g.207264.CDS.3328 or g.207264.CDS.3257).
- L-alanylglycine [extracellular space] + ATP [cytosol] + H2O [cytosol] → ADP [cytosol] + L-alanylglycine [cytosol] + H+ [cytosol] + phosphate [cytosol]. L-alanylglycine transport via ABC system, encoded by (g.207264.CDS.3154 or g.207264.CDS.2809 or g.207264.CDS.150 or g.207264.CDS.832 or g.207264.CDS.361 or g.207264.CDS.2027) or g.207264.CDS.3005 or (g.207264.CDS.943 or g.207264.CDS.38 or g.207264.CDS.2533 or g.207264.CDS.3729 or g.207264.CDS.2173 or g.207264.CDS.35) or (g.207264.CDS.2413 or g.207264.CDS.2813 or g.207264.CDS.2933) or (g.207264.CDS.3328 or g.207264.CDS.655 or g.207264.CDS.3257 or g.207264.CDS.573).
- L-alanyl-L-histidine [extracellular space] + ATP [cytosol] + H2O [cytosol] → ADP [cytosol] + L-alanyl-L-histidine [cytosol] + H+ [cytosol] + phosphate [cytosol]. L-alanyl-L-histidine transport via ABC system, encoded by (g.207264.CDS.2027 or g.207264.CDS.361 or g.207264.CDS.832 or g.207264.CDS.2809 or g.207264.CDS.150 or g.207264.CDS.3154) or g.207264.CDS.3005 or (g.207264.CDS.2173 or g.207264.CDS.35 or g.207264.CDS.2533 or g.207264.CDS.943 or g.207264.CDS.38 or g.207264.CDS.3729) or (g.207264.CDS.2813 or g.207264.CDS.2413 or g.207264.CDS.2933) or (g.207264.CDS.573 or g.207264.CDS.3328 or g.207264.CDS.655 or g.207264.CDS.3257).
- L-alanyl-L-leucine [extracellular space] + ATP [cytosol] + H2O [cytosol] → ADP [cytosol] + L-alanyl-L-leucine [cytosol] + H+ [cytosol] + phosphate [cytosol]. L-alanyl-L-leucine transport via ABC system, encoded by (g.207264.CDS.832 or g.207264.CDS.3154 or g.207264.CDS.2809 or g.207264.CDS.150 or g.207264.CDS.2027 or g.207264.CDS.361) or g.207264.CDS.3005 or (g.207264.CDS.3729 or g.207264.CDS.2533 or g.207264.CDS.943 or g.207264.CDS.38 or g.207264.CDS.2173 or g.207264.CDS.35) or (g.207264.CDS.2933 or g.207264.CDS.2813 or g.207264.CDS.2413) or (g.207264.CDS.655 or g.207264.CDS.3328 or g.207264.CDS.3257 or g.207264.CDS.573).
- L-alanyl-L-threonine [extracellular space] + ATP [cytosol] + H2O [cytosol] → ADP [cytosol] + L-alanyl-L-threonine [cytosol] + H+ [cytosol] + phosphate [cytosol]. L-alanyl-L-threonine transport via ABC system, encoded by (g.207264.CDS.2027 or g.207264.CDS.361 or g.207264.CDS.832 or g.207264.CDS.3154 or g.207264.CDS.2809 or g.207264.CDS.150) or g.207264.CDS.3005 or (g.207264.CDS.38 or g.207264.CDS.943 or g.207264.CDS.2533 or g.207264.CDS.3729 or g.207264.CDS.2173 or g.207264.CDS.35) or (g.207264.CDS.2933 or g.207264.CDS.2413 or g.207264.CDS.2813) or (g.207264.CDS.573 or g.207264.CDS.3257 or g.207264.CDS.3328 or g.207264.CDS.655).
- Arbutin [extracellular space] + Phosphoenolpyruvate [cytosol] → Arbutin 6-phosphate [cytosol] + Pyruvate [cytosol]. arbutin transport via PEP:Pyr PTS, encoded by unknown genes and (g.207264.CDS.3655 or g.207264.CDS.270 or g.207264.CDS.1233) and unknown gene and (g.207264.CDS.1233 or g.207264.CDS.3784).
- L-arabinose [extracellular space] + ATP [cytosol] + H2O [cytosol] → ADP [cytosol] + L-arabinose [cytosol] + H+ [cytosol] + phosphate [cytosol]. L-arabinose transport via ABC system (EC 3.6.3.17), encoded by (g.207264.CDS.629 and (g.207264.CDS.2204 or g.207264.CDS.3486 or g.207264.CDS.2541) and (g.207264.CDS.320 or g.207264.CDS.363)) or (g.207264.CDS.2612 or g.207264.CDS.954 or g.207264.CDS.3383 or g.207264.CDS.563 or g.207264.CDS.1643 or g.207264.CDS.868 or g.207264.CDS.2024 or g.207264.CDS.3494) or g.207264.CDS.158.
- ATP [cytosol] + Biotin [extracellular space] + H2O [cytosol] → ADP [cytosol] + Biotin [cytosol] + H+ [cytosol] + phosphate [cytosol]. Biotin transport via ABC system, encoded by g.207264.CDS.40.
- ATP [cytosol] + butanesulfonate [extracellular space] + H2O [cytosol] → ADP [cytosol] + butanesulfonate [cytosol] + H+ [cytosol] + phosphate [cytosol]. butanesulfonate transport via ABC system, encoded by g.207264.CDS.3502 and unknown genes.
- Butyrate [extracellular space] + H+ [extracellular space] → Butyrate [cytosol] + H+ [cytosol]. Butyrate transport via proton symport, no gene assigned.
- Benzamide [extracellular space] + H+ [extracellular space] ⇌ Benzamide [cytosol] + H+ [cytosol]. Benzamide transport via proton symport, no gene assigned.
- benzoate [cytosol] → benzoate [extracellular space]. beta-glucuronidase reaction product export Benzoate, no gene assigned.
- calcium(2+) [extracellular space] + H+ [cytosol] → calcium(2+) [cytosol] + H+ [extracellular space]. Calcium transport via proton antiport, irreversible, no gene assigned.
- ATP [cytosol] + Cob(I)alamin [extracellular space] + H2O [cytosol] → ADP [cytosol] + Cob(I)alamin [cytosol] + H+ [cytosol] + phosphate [cytosol]. Cob(1)alamin transport via ABC system (EC 3.6.3.33), encoded by unknown gene and g.207264.CDS.2263 and unknown gene and g.207264.CDS.2452.
- ATP [cytosol] + Cob(II)alamin [extracellular space] + H2O [cytosol] → ADP [cytosol] + Cob(II)alamin [cytosol] + H+ [cytosol] + phosphate [cytosol]. Cob(II)alamin transport via ABC system, encoded by g.207264.CDS.2452 and unknown gene and g.207264.CDS.2263.
- ATP [cytosol] + Cadmium [cytosol] + H2O [cytosol] → ADP [cytosol] + Cadmium [extracellular space] + H+ [cytosol] + phosphate [cytosol]. cadmium transport out via ABC system (EC 3.6.3.3, 3.6.3.46), encoded by g.207264.CDS.3298 or g.207264.CDS.398 or g.207264.CDS.3061 or g.207264.CDS.3485 or g.207264.CDS.374 or g.207264.CDS.2521.
- Cadmium [cytosol] + H+ [extracellular space] + potassium [extracellular space] ⇌ Cadmium [extracellular space] + H+ [cytosol] + potassium [cytosol]. cadmium transport out via antiport, reversible, encoded by g.207264.CDS.2650.
- potassium [extracellular space] ⇌ potassium [cytosol]. potassium transport via uniport reversible (facilitated diffusion), no gene assigned.
- H+ [extracellular space] + potassium [cytosol] → H+ [cytosol] + potassium [extracellular space]. potassium proton antiporter irreversible, encoded by (g.207264.CDS.344 or g.207264.CDS.3361 or g.207264.CDS.2855) or g.207264.CDS.1546 or (g.207264.CDS.2726 or g.207264.CDS.1907) or (g.207264.CDS.712 or g.207264.CDS.3688).
- ATP [cytosol] + H2O [cytosol] + potassium [extracellular space] → ADP [cytosol] + H+ [extracellular space] + potassium [cytosol] + phosphate [cytosol]. H+/K+ Gastric/Non-Gastric P-ATPase And ABC ATPase (EC 3.6.3.10, 3.6.3.12), encoded by g.207264.CDS.413 or g.207264.CDS.367 or g.207264.CDS.85.
- H+ [extracellular space] + potassium [extracellular space] + Zinc [cytosol] ⇌ H+ [cytosol] + potassium [cytosol] + Zinc [extracellular space]. Zinc transport out via antiport, encoded by g.207264.CDS.2650.
- ATP [cytosol] + H2O [cytosol] + Zinc [extracellular space] → ADP [cytosol] + H+ [cytosol] + phosphate [cytosol] + Zinc [cytosol]. zinc transport via ABC system (EC 3.6.3.5), encoded by (g.207264.CDS.1097 or g.207264.CDS.1415) and g.207264.CDS.1280 and g.207264.CDS.1520.
- cellobiose [extracellular space] + Phosphoenolpyruvate [cytosol] → 6-Phospho-beta-D-glucosyl-(1,4)-D-glucose [cytosol] + Pyruvate [cytosol]. cellobiose transport via PEPPyr PTS, encoded by unknown gene and g.207264.CDS.2338.
- ATP [cytosol] + L-cysteinylglycine [extracellular space] + H2O [cytosol] → ADP [cytosol] + L-cysteinylglycine [cytosol] + H+ [cytosol] + phosphate [cytosol]. L-cysteinylglycine transport via ABC system, encoded by (g.207264.CDS.832 or g.207264.CDS.2809 or g.207264.CDS.3154 or g.207264.CDS.150 or g.207264.CDS.2027 or g.207264.CDS.361) or g.207264.CDS.3005 or (g.207264.CDS.3729 or g.207264.CDS.943 or g.207264.CDS.38 or g.207264.CDS.2533 or g.207264.CDS.2173 or g.207264.CDS.35) or (g.207264.CDS.2933 or g.207264.CDS.2413 or g.207264.CDS.2813) or (g.207264.CDS.3257 or g.207264.CDS.3328 or g.207264.CDS.655 or g.207264.CDS.573).
- CO2 [extracellular space] ⇌ CO2 [cytosol]. CO2 Transporter via Diffusion, no gene assigned.
- Co2+ [cytosol] ⇌ Co2+ [extracellular space]. cobalt transport in/out via permease (no H+), encoded by g.207264.CDS.787 or g.207264.CDS.1730.
- chromate [cytosol] + H+ [extracellular space] ⇌ chromate [extracellular space] + H+ [cytosol]. chromate transport out via proton antiport, encoded by g.207264.CDS.1970 or g.207264.CDS.1141 or g.207264.CDS.2367.
- ATP [cytosol] + 2-deoxy-D-ribose [extracellular space] + H2O [cytosol] → ADP [cytosol] + 2-deoxy-D-ribose [cytosol] + H+ [cytosol] + phosphate [cytosol]. Deoxyribose transport via ABC system, encoded by (g.207264.CDS.3254 or g.207264.CDS.3279 or g.207264.CDS.2358 or g.207264.CDS.3368 or g.207264.CDS.2563 or g.207264.CDS.3581 or g.207264.CDS.2129 or g.207264.CDS.185 or g.207264.CDS.503 or g.207264.CDS.3522 or g.207264.CDS.1610 or g.207264.CDS.3170 or g.207264.CDS.1817 or g.207264.CDS.371 or g.207264.CDS.3483 or g.207264.CDS.3412 or g.207264.CDS.3357 or g.207264.CDS.1570 or g.207264.CDS.2423 or g.207264.CDS.1618 or g.207264.CDS.1579 or g.207264.CDS.428 or g.207264.CDS.3728 or g.207264.CDS.2859 or g.207264.CDS.3694 or g.207264.CDS.1571 or g.207264.CDS.117 or g.207264.CDS.2741 or g.207264.CDS.1159 or g.207264.CDS.1709 or g.207264.CDS.2644 or g.207264.CDS.2598 or g.207264.CDS.1619 or g.207264.CDS.268 or g.207264.CDS.1749 or g.207264.CDS.2818) and (g.207264.CDS.1764 or g.207264.CDS.1047) and (g.207264.CDS.721 or g.207264.CDS.2653 or g.207264.CDS.3399 or g.207264.CDS.2169 or g.207264.CDS.3371 or g.207264.CDS.1693 or g.207264.CDS.2000 or g.207264.CDS.2756 or g.207264.CDS.3318 or g.207264.CDS.744 or g.207264.CDS.3191 or g.207264.CDS.2386 or g.207264.CDS.3686 or g.207264.CDS.1991 or g.207264.CDS.3213 or g.207264.CDS.1476 or g.207264.CDS.2165 or g.207264.CDS.2803 or g.207264.CDS.971 or g.207264.CDS.3054 or g.207264.CDS.3214 or g.207264.CDS.2887 or g.207264.CDS.3015 or g.207264.CDS.786 or g.207264.CDS.75 or g.207264.CDS.1714 or g.207264.CDS.3838 or g.207264.CDS.1696 or g.207264.CDS.1427 or g.207264.CDS.2102 or g.207264.CDS.350 or g.207264.CDS.3876 or g.207264.CDS.2250 or g.207264.CDS.1399 or g.207264.CDS.157 or g.207264.CDS.1889 or g.207264.CDS.1207 or g.207264.CDS.779 or g.207264.CDS.1960 or g.207264.CDS.628 or g.207264.CDS.3609 or g.207264.CDS.1716 or g.207264.CDS.733) and (g.207264.CDS.1596 or g.207264.CDS.2895 or g.207264.CDS.2356 or g.207264.CDS.1264 or g.207264.CDS.2942 or g.207264.CDS.3140 or g.207264.CDS.3388 or g.207264.CDS.3113 or g.207264.CDS.2159 or g.207264.CDS.1365 or g.207264.CDS.3201 or g.207264.CDS.3151 or g.207264.CDS.3152 or g.207264.CDS.479 or g.207264.CDS.2700 or g.207264.CDS.453 or g.207264.CDS.1470 or g.207264.CDS.1352 or g.207264.CDS.2516 or g.207264.CDS.1227 or g.207264.CDS.3239 or g.207264.CDS.3233 or g.207264.CDS.159).
- H+ [extracellular space] + D-lactate [extracellular space] ⇌ H+ [cytosol] + D-lactate [cytosol]. D-Lactate Transport via Proton Symport, no gene assigned.
- Ethanolamine [extracellular space] + H+ [extracellular space] → Ethanolamine [cytosol] + H+ [cytosol]. Ethanolamine transport in via proton symport, encoded by g.207264.CDS.961 or g.207264.CDS.2151.
- ATP [cytosol] + ethanesulfonate [extracellular space] + H2O [cytosol] → ADP [cytosol] + ethanesulfonate [cytosol] + H+ [cytosol] + phosphate [cytosol]. ethanesulfonate transport via ABC system, encoded by unknown genes and g.207264.CDS.3502.
- Ethanol [extracellular space] + H+ [extracellular space] ⇌ Ethanol [cytosol] + H+ [cytosol]. ethanol reversible transport via proton symport, no gene assigned.
- ATP [cytosol] + Fe2+ [extracellular space] + H2O [cytosol] → ADP [cytosol] + Fe2+ [cytosol] + H+ [cytosol] + phosphate [cytosol]. iron (II) transport via ABC system, encoded by g.207264.CDS.2594 or g.207264.CDS.3631 or g.207264.CDS.160.
- ATP [cytosol] + Fe3+ [extracellular space] + H2O [cytosol] → ADP [cytosol] + Fe3+ [cytosol] + H+ [cytosol] + phosphate [cytosol]. iron (III) transport via ABC system (EC 3.6.3.30), no gene assigned.
- Formate [extracellular space] ⇌ Formate [cytosol]. formate transport via diffusion, no gene assigned.
- D-Fructose [extracellular space] + Phosphoenolpyruvate [cytosol] → D-Fructose 1-phosphate [cytosol] + Pyruvate [cytosol]. D-fructose transport via PEP:Pyr PTS, encoded by (g.207264.CDS.3655 or g.207264.CDS.1233 or g.207264.CDS.270) and unknown gene and (g.207264.CDS.1233 or g.207264.CDS.3784) and unknown genes.
- galactitol [extracellular space] + Phosphoenolpyruvate [cytosol] → Galactitol 1-phosphate [cytosol] + Pyruvate [cytosol]. Galactitol transport via PEP:Pyr PTS, encoded by g.207264.CDS.132 and g.207264.CDS.823 and (g.207264.CDS.1233 or g.207264.CDS.270 or g.207264.CDS.3655) and (g.207264.CDS.3784 or g.207264.CDS.1233) and unknown gene.
- ATP [cytosol] + D-Galactose [extracellular space] + H2O [cytosol] → ADP [cytosol] + D-Galactose [cytosol] + H+ [cytosol] + phosphate [cytosol]. D-galactose transport via ABC system (EC 3.6.3.17), encoded by (g.207264.CDS.3243 or g.207264.CDS.2326) and g.207264.CDS.2595 and unknown gene.
- D-Glucosamine [extracellular space] + Phosphoenolpyruvate [cytosol] → D-Glucosamine 6-phosphate [cytosol] + Pyruvate [cytosol]. D-glucosamine transport via PEP:Pyr PTS, encoded by (g.207264.CDS.1233 or g.207264.CDS.3784) and (g.207264.CDS.1233 or g.207264.CDS.270 or g.207264.CDS.3655).
- ATP [cytosol] + D-glucose [extracellular space] + H2O [cytosol] → ADP [cytosol] + D-glucose [cytosol] + H+ [cytosol] + phosphate [cytosol]. D-glucose transport via ABC system (EC 3.6.3.17), encoded by ((g.207264.CDS.320 or g.207264.CDS.363) and (g.207264.CDS.2204 or g.207264.CDS.3486 or g.207264.CDS.2541) and g.207264.CDS.629) or (g.207264.CDS.3383 or g.207264.CDS.563 or g.207264.CDS.2612 or g.207264.CDS.954 or g.207264.CDS.3494 or g.207264.CDS.1643 or g.207264.CDS.868 or g.207264.CDS.2024).
- D-glucose [extracellular space] + Phosphoenolpyruvate [cytosol] → D-Glucose 6-phosphate [cytosol] + Pyruvate [cytosol]. D-glucose transport via PEP:Pyr PTS, encoded by unknown genes and g.207264.CDS.1233) or (g.207264.CDS.1233 and (g.207264.CDS.3784 or g.207264.CDS.1233) and unknown genes and (g.207264.CDS.270 or g.207264.CDS.1233 or g.207264.CDS.3655)).
- ATP [cytosol] + L-glutamine [extracellular space] + H2O [cytosol] → ADP [cytosol] + L-glutamine [cytosol] + H+ [cytosol] + phosphate [cytosol]. L-glutamine transport via ABC system (EC 3.6.3.21), encoded by unknown gene and g.207264.CDS.493 and g.207264.CDS.3270.
- L-glutamate [extracellular space] + H+ [extracellular space] ⇌ L-glutamate [cytosol] + H+ [cytosol]. L-glutamate transport via proton symport, reversible, encoded by g.207264.CDS.1796.
- ATP [cytosol] + Glycyl-L-asparagine [extracellular space] + H2O [cytosol] → ADP [cytosol] + Glycyl-L-asparagine [cytosol] + H+ [cytosol] + phosphate [cytosol]. Glycyl-L-asparagine transport via ABC system, encoded by (g.207264.CDS.832 or g.207264.CDS.2809 or g.207264.CDS.3154 or g.207264.CDS.150 or g.207264.CDS.2027 or g.207264.CDS.361) or g.207264.CDS.3005 or (g.207264.CDS.2173 or g.207264.CDS.35 or g.207264.CDS.38 or g.207264.CDS.943 or g.207264.CDS.2533 or g.207264.CDS.3729) or (g.207264.CDS.2933 or g.207264.CDS.2413 or g.207264.CDS.2813) or (g.207264.CDS.573 or g.207264.CDS.3257 or g.207264.CDS.3328 or g.207264.CDS.655).
- ATP [cytosol] + Glycyl-L-aspartate [extracellular space] + H2O [cytosol] → ADP [cytosol] + Glycyl-L-aspartate [cytosol] + H+ [cytosol] + phosphate [cytosol]. Glycyl-L-aspartate transport via ABC system, encoded by (g.207264.CDS.832 or g.207264.CDS.2809 or g.207264.CDS.150 or g.207264.CDS.3154 or g.207264.CDS.2027 or g.207264.CDS.361) or g.207264.CDS.3005 or (g.207264.CDS.2173 or g.207264.CDS.35 or g.207264.CDS.3729 or g.207264.CDS.2533 or g.207264.CDS.943 or g.207264.CDS.38) or (g.207264.CDS.2933 or g.207264.CDS.2813 or g.207264.CDS.2413) or (g.207264.CDS.3257 or g.207264.CDS.655 or g.207264.CDS.3328 or g.207264.CDS.573).
- ATP [cytosol] + glycine betaine [extracellular space] + H2O [cytosol] → ADP [cytosol] + glycine betaine [cytosol] + H+ [cytosol] + phosphate [cytosol]. Glycine betaine transport via ABC system, encoded by g.207264.CDS.1775.
- ATP [cytosol] + Glycerol 3-phosphate [extracellular space] + H2O [cytosol] → ADP [cytosol] + Glycerol 3-phosphate [cytosol] + H+ [cytosol] + phosphate [cytosol]. sn-Glycerol 3-phosphate transport via ABC system (EC 3.6.3.20), encoded by g.207264.CDS.3456 or g.207264.CDS.3510.
- ATP [cytosol] + Gly-Cys [extracellular space] + H2O [cytosol] → ADP [cytosol] + Gly-Cys [cytosol] + H+ [cytosol] + phosphate [cytosol]. Gly-Cys ABC transporter, encoded by (g.207264.CDS.2027 or g.207264.CDS.361 or g.207264.CDS.832 or g.207264.CDS.2809 or g.207264.CDS.150 or g.207264.CDS.3154) or g.207264.CDS.3005 or (g.207264.CDS.35 or g.207264.CDS.2173 or g.207264.CDS.3729 or g.207264.CDS.38 or g.207264.CDS.943 or g.207264.CDS.2533) or (g.207264.CDS.2813 or g.207264.CDS.2413 or g.207264.CDS.2933) or (g.207264.CDS.3328 or g.207264.CDS.655 or g.207264.CDS.3257 or g.207264.CDS.573).
- ATP [cytosol] + Glycyl-L-glutamine [extracellular space] + H2O [cytosol] → ADP [cytosol] + Glycyl-L-glutamine [cytosol] + H+ [cytosol] + phosphate [cytosol]. Glycyl-L-glutamine transport via ABC system, encoded by (g.207264.CDS.2027 or g.207264.CDS.361 or g.207264.CDS.832 or g.207264.CDS.3154 or g.207264.CDS.2809 or g.207264.CDS.150) or g.207264.CDS.3005 or (g.207264.CDS.2173 or g.207264.CDS.35 or g.207264.CDS.38 or g.207264.CDS.943 or g.207264.CDS.2533 or g.207264.CDS.3729) or (g.207264.CDS.2813 or g.207264.CDS.2413 or g.207264.CDS.2933) or (g.207264.CDS.573 or g.207264.CDS.655 or g.207264.CDS.3328 or g.207264.CDS.3257).
- ATP [cytosol] + Glycyl-L-glutamate [extracellular space] + H2O [cytosol] → ADP [cytosol] + Glycyl-L-glutamate [cytosol] + H+ [cytosol] + phosphate [cytosol]. Glycyl-L-glutamate transport via ABC system, encoded by (g.207264.CDS.832 or g.207264.CDS.150 or g.207264.CDS.2809 or g.207264.CDS.3154 or g.207264.CDS.2027 or g.207264.CDS.361) or g.207264.CDS.3005 or (g.207264.CDS.35 or g.207264.CDS.2173 or g.207264.CDS.38 or g.207264.CDS.943 or g.207264.CDS.2533 or g.207264.CDS.3729) or (g.207264.CDS.2813 or g.207264.CDS.2413 or g.207264.CDS.2933) or (g.207264.CDS.3328 or g.207264.CDS.655 or g.207264.CDS.3257 or g.207264.CDS.573).
- Glycylleucine [extracellular space] + H+ [extracellular space] → Glycylleucine [cytosol] + H+ [cytosol]. Transport of Glycylleucine by the Apical Pept1 Amino Acid Transporters, encoded by (g.207264.CDS.361 or g.207264.CDS.2027 or g.207264.CDS.150 or g.207264.CDS.2809 or g.207264.CDS.3154 or g.207264.CDS.832) or g.207264.CDS.3005 or (g.207264.CDS.35 or g.207264.CDS.2173 or g.207264.CDS.3729 or g.207264.CDS.38 or g.207264.CDS.943 or g.207264.CDS.2533) or (g.207264.CDS.2813 or g.207264.CDS.2413 or g.207264.CDS.2933) or (g.207264.CDS.655 or g.207264.CDS.3328 or g.207264.CDS.3257 or g.207264.CDS.573).
- ATP [cytosol] + Glycyl-L-methionine [extracellular space] + H2O [cytosol] → ADP [cytosol] + Glycyl-L-methionine [cytosol] + H+ [cytosol] + phosphate [cytosol]. Glycyl-L-methionine transport via ABC system, encoded by (g.207264.CDS.2027 or g.207264.CDS.361 or g.207264.CDS.832 or g.207264.CDS.2809 or g.207264.CDS.150 or g.207264.CDS.3154) or g.207264.CDS.3005 or (g.207264.CDS.35 or g.207264.CDS.2173 or g.207264.CDS.38 or g.207264.CDS.943 or g.207264.CDS.2533 or g.207264.CDS.3729) or (g.207264.CDS.2413 or g.207264.CDS.2813 or g.207264.CDS.2933) or (g.207264.CDS.3328 or g.207264.CDS.655 or g.207264.CDS.3257 or g.207264.CDS.573).